Glycolysis / Gluconeogenesis - Thermobifida alba
KEGG pathway talx00010
Organism: Thermobifida alba (Prokaryotes > Bacteria > Actinomycetota > Thermobifida)
Derived from the reference map by orthology, which does not show that the pathway is active here.
Only part of this genome's gene assignments is listed here.
Class: Metabolism > Carbohydrate metabolism

[Glycolysis (Embden-Meyerhof pathway), glucose => pyruvate (module M00001, complete in this genome)]
1) alpha-D-Glucose => alpha-D-Glucose 6-phosphate. ATP + alpha-D-Glucose <=> ADP + alpha-D-Glucose 6-phosphate (R01786, EC 2.7.1.2). Catalysed by glucokinase: FOF52_18985.
2) alpha-D-Glucose 6-phosphate <=> D-Fructose 6-phosphate (R13199, EC 5.3.1.9). Catalysed by glucose-6-phosphate isomerase: FOF52_09795.
3) D-Fructose 6-phosphate => D-Fructose 1,6-bisphosphate. ATP + D-Fructose 6-phosphate <=> ADP + D-Fructose 1,6-bisphosphate (R00756, EC 2.7.1.11). Catalysed by ATP-dependent phosphofructokinase / diphosphate-dependent phosphofructokinase: FOF52_01940.
4) D-Fructose 1,6-bisphosphate <=> Glycerone phosphate + D-Glyceraldehyde 3-phosphate (R01068, EC 4.1.2.13). Catalysed by fructose-bisphosphate aldolase, class II: fbaA (FOF52_16095).
5) Glycerone phosphate <=> D-Glyceraldehyde 3-phosphate. Reaction R01015.
6) D-Glyceraldehyde 3-phosphate <=> 3-Phospho-D-glyceroyl phosphate. D-Glyceraldehyde 3-phosphate + Orthophosphate + NAD+ <=> 3-Phospho-D-glyceroyl phosphate + NADH + H+ (R01061, EC 1.2.1.12). Catalysed by glyceraldehyde 3-phosphate dehydrogenase (phosphorylating): gap (FOF52_09880).
7) 3-Phospho-D-glyceroyl phosphate <=> 3-Phospho-D-glycerate. Reaction R01512.
8) 3-Phospho-D-glycerate <=> 2-Phospho-D-glycerate. Reaction R01518.
9) 2-Phospho-D-glycerate <=> Phosphoenolpyruvate. 2-Phospho-D-glycerate <=> Phosphoenolpyruvate + H2O (R00658, EC 4.2.1.11). Catalysed by enolase 1/2/3: eno (FOF52_19905).
10) Phosphoenolpyruvate => Pyruvate. ATP + Pyruvate <=> ADP + Phosphoenolpyruvate (R00200, EC 2.7.1.40). Catalysed by pyruvate kinase: pyk (FOF52_02735).

[Pyruvate oxidation, pyruvate => acetyl-CoA (module M00307, complete in this genome)]
1) Pyruvate + Thiamin diphosphate => 2-(alpha-Hydroxyethyl)thiamine diphosphate. Pyruvate + Thiamin diphosphate <=> 2-(alpha-Hydroxyethyl)thiamine diphosphate + CO2 (R00014, EC 1.2.4.1). Catalysed by pyruvate dehydrogenase E1 component subunit alpha: pdhA (FOF52_16585); pyruvate dehydrogenase E1 component subunit beta: FOF52_16590.
2) 2-(alpha-Hydroxyethyl)thiamine diphosphate + Enzyme N6-(lipoyl)lysine <=> [Dihydrolipoyllysine-residue acetyltransferase] S-acetyldihydrolipoyllysine + Thiamin diphosphate (R03270, EC 1.2.4.1). Catalysed by pyruvate dehydrogenase E1 component subunit alpha: pdhA; pyruvate dehydrogenase E1 component subunit beta: FOF52_16590.
3) [Dihydrolipoyllysine-residue acetyltransferase] S-acetyldihydrolipoyllysine <=> Acetyl-CoA + Enzyme N6-(dihydrolipoyl)lysine. Acetyl-CoA + Enzyme N6-(dihydrolipoyl)lysine <=> CoA + [Dihydrolipoyllysine-residue acetyltransferase] S-acetyldihydrolipoyllysine (R02569, EC 2.3.1.12). Catalysed by pyruvate dehydrogenase E2 component (dihydrolipoyllysine-residue acetyltransferase): sucB (FOF52_01725), FOF52_16595.
Alternative to steps 1-3: Pyruvate => Acetyl-CoA. Pyruvate + CoA + NAD+ <=> Acetyl-CoA + CO2 + NADH + H+ (R00209, EC 1.2.1.104). Catalysed by pyruvate dehydrogenase E1 component subunit alpha: pdhA; pyruvate dehydrogenase E1 component subunit beta: FOF52_16590; dihydrolipoyl dehydrogenase: lpdA (FOF52_01730); pyruvate dehydrogenase E2 component (dihydrolipoyllysine-residue acetyltransferase): sucB, FOF52_16595. Alternatively: 2 Reduced ferredoxin + Acetyl-CoA + CO2 + 2 H+ <=> 2 Oxidized ferredoxin + Pyruvate + CoA (R01196, EC 1.2.7.11). Catalysed by 2-oxoglutarate/2-oxoacid ferredoxin oxidoreductase subunit alpha: FOF52_13775; 2-oxoglutarate/2-oxoacid ferredoxin oxidoreductase subunit beta: FOF52_13780.
4) Enzyme N6-(dihydrolipoyl)lysine <=> Enzyme N6-(lipoyl)lysine. Enzyme N6-(dihydrolipoyl)lysine + NAD+ <=> Enzyme N6-(lipoyl)lysine + NADH + H+ (R07618, EC 1.8.1.4). Catalysed by dihydrolipoyl dehydrogenase: lpdA.

[Further reactions]
D-Fructose 1,6-bisphosphate => D-Fructose 6-phosphate. D-Fructose 1,6-bisphosphate + H2O <=> D-Fructose 6-phosphate + Orthophosphate (R00762, EC 3.1.3.11). Catalysed by fructose-1,6-bisphosphatase II: glpX (FOF52_20110).
beta-D-Glucose => beta-D-Glucose 6-phosphate. ATP + beta-D-Glucose <=> ADP + beta-D-Glucose 6-phosphate (R01600, EC 2.7.1.2). Catalysed by glucokinase: FOF52_18985.
alpha-D-Glucose 6-phosphate <=> beta-D-Glucose 6-phosphate (R02739, EC 5.3.1.9). Catalysed by glucose-6-phosphate isomerase: FOF52_09795.
alpha-D-Glucose 6-phosphate <=> beta-D-Fructose 6-phosphate (R02740, EC 5.3.1.9). Catalysed by glucose-6-phosphate isomerase: FOF52_09795.
D-Fructose 6-phosphate <=> D-Fructose 1,6-bisphosphate. Diphosphate + D-Fructose 6-phosphate <=> Orthophosphate + D-Fructose 1,6-bisphosphate (R00764, EC 2.7.1.90). Catalysed by ATP-dependent phosphofructokinase / diphosphate-dependent phosphofructokinase: FOF52_01940.
Acetate => Acetyl-CoA. ATP + Acetate + CoA <=> AMP + Diphosphate + Acetyl-CoA (R00235, EC 6.2.1.1). Catalysed by acetyl-CoA synthetase: acs (FOF52_15340).
Acetaldehyde <=> Acetate. Acetaldehyde + NAD+ + H2O <=> Acetate + NADH + H+ (R00710, EC 1.2.1.3). Catalysed by aldehyde dehydrogenase (NAD+): FOF52_03460.
Acetaldehyde <=> Acetate. Acetaldehyde + NADP+ + H2O <=> Acetate + NADPH + H+ (R00711, EC 1.2.1.-). Catalysed by aldehyde dehydrogenase: FOF52_04790.
Ethanol <=> Acetaldehyde. Ethanol + NAD+ <=> Acetaldehyde + NADH + H+ (R00754, EC 1.1.1.1). Catalysed by S-(hydroxymethyl)glutathione dehydrogenase / alcohol dehydrogenase: FOF52_03370.

[Modules complete in this genome]
Glycolysis, core module involving three-carbon compounds (M00002)
Gluconeogenesis, oxaloacetate => fructose-6P (M00003)
Glycolysis (Embden-Meyerhof pathway), glucose => pyruvate (M00001)
Pyruvate oxidation, pyruvate => acetyl-CoA (M00307)
